Organism: Flavisolibacter ginsengisoli DSM 18119. Proteins placed by automatic annotation (unreviewed entries).

Member: cysteine desulfurase (EC 2.8.1.7). Genes: iscS (SAMN02745131_02425, A0A1M5AZV7)
  (sulfur carrier)-H + L-cysteine = (sulfur carrier)-SH + L-alanine [RHEA:43892]

Pathway: iron-sulfur cluster biosynthesis (cofactor biosynthesis) in Flavisolibacter ginsengisoli DSM 18119.
